# RNA degradation - Neptunomonas concharum
KEGG pathway ncu03018
Organism: Neptunomonas concharum (Prokaryotes > Bacteria > other Gammaproteobacteria > Neptunomonas)
Projected from a reference pathway through KEGG orthologs, so not all of it need apply to this organism.
Class: Genetic Information Processing > Folding, sorting and degradation

[Genes]
* F0U83_15915: RNA pyrophosphohydrolase [K08311; EC 3.6.1.-]
* F0U83_09365: ribonuclease E [K08300; EC 3.1.26.12]
* rhlB (F0U83_06750): ATP-dependent RNA helicase RhlB [K03732; EC 5.6.2.7]
* F0U83_02850: phosphopyruvate hydratase [K01689; EC 4.2.1.11]
* pnp (F0U83_15215): polyribonucleotide nucleotidyltransferase [K00962; EC 2.7.7.8]
* F0U83_06075: DEAD/DEAH box helicase [K11927; EC 5.6.2.7]
* F0U83_14175: DEAD/DEAH box helicase [K11927; EC 5.6.2.7]
* F0U83_14580: ribonuclease R [K12573; EC 3.1.13.1]
* F0U83_06255: DEAD/DEAH box helicase [K05592; EC 5.6.2.7]
* recQ (F0U83_05625): DNA helicase RecQ [K03654; EC 5.6.2.4]
* rho (F0U83_16080): transcription termination factor Rho [K03628]
* pfkA (F0U83_14735): 6-phosphofructokinase [K00850; EC 2.7.1.11]
* dnaK (F0U83_02235): molecular chaperone DnaK [K04043]
* groL (F0U83_12250): chaperonin GroEL [K04077; EC 5.6.1.7]
* hfq (F0U83_13625): RNA chaperone Hfq [K03666]
* ppk1 (F0U83_00910): polyphosphate kinase 1 [K00937; EC 2.7.4.1]
* ppk2 (F0U83_12295): polyphosphate kinase 2 [K22468; EC 2.7.4.34]
* pcnB (F0U83_15165): polynucleotide adenylyltransferase PcnB [K00970; EC 2.7.7.19]
